Glycerophospholipid metabolism in Spirosoma radiotolerans

Class: Membrane lipid metabolism. Proteins placed by automatic annotation (unreviewed entries).

Member: glycerol-3-phosphate dehydrogenase [NAD(P)(+)] (EC 1.1.1.94); glycerol-3-phosphate dehydrogenase (NAD(+)) (EC 1.1.1.8). Genes: gpsA (SD10_07395, A0A0E3V664)
  sn-glycerol 3-phosphate + NAD(+) = dihydroxyacetone phosphate + NADH + H(+) [RHEA:11092]
  sn-glycerol 3-phosphate + NADP(+) = dihydroxyacetone phosphate + NADPH + H(+) [RHEA:11096]
